L-arginine degradation via ADI pathway in Mycobacterium celatum

Class: Amino-acid degradation. Proteins placed by automatic annotation (unreviewed entries).

Sub-pathway: carbamoyl phosphate from L-arginine
Step 1 of 2: arginine deiminase (EC 3.5.3.6). Genes: arcA (AWB95_14530, A0A1X1RPZ5)
  L-arginine + H2O = L-citrulline + NH4(+) [RHEA:19597]
